Pathway: alpha-Linolenic acid metabolism - Hahella chejuensis
KEGG pathway hch00592
Organism: Hahella chejuensis (Prokaryotes > Bacteria > other Gammaproteobacteria > Hahella)
Genes are placed on KEGG's reference pathway by orthology. The organism may not use every step.
Class: Metabolism > Lipid metabolism

Reactions:
- 3-Oxo-OPC8-CoA => OPC6-CoA. OPC6-CoA + Acetyl-CoA <=> CoA + 3-Oxo-OPC8-CoA (R07891, EC 2.3.1.16). Catalysed by acetyl-CoA acyltransferase: HCH_04754.
- 3-Oxo-OPC6-CoA => OPC4-CoA. OPC4-CoA + Acetyl-CoA <=> CoA + 3-Oxo-OPC6-CoA (R07895, EC 2.3.1.16). Catalysed by acetyl-CoA acyltransferase: HCH_04754.
- 3-Oxo-OPC4-CoA => (+)-7-Isojasmonic acid CoA. (+)-7-Isojasmonic acid CoA + Acetyl-CoA <=> CoA + 3-Oxo-OPC4-CoA (R07899, EC 2.3.1.16). Catalysed by acetyl-CoA acyltransferase: HCH_04754.
- Phosphatidylcholine => (9Z,12Z,15Z)-Octadecatrienoic acid. Phosphatidylcholine + H2O <=> 1-Acyl-sn-glycero-3-phosphocholine + (9Z,12Z,15Z)-Octadecatrienoic acid (R07859, EC 3.1.1.4). Catalysed by phospholipase A1/A2: HCH_05407, HCH_01113; TAG lipase / steryl ester hydrolase / phospholipase A2 / LPA acyltransferase: HCH_02651.
- Phosphatidylcholine => (9Z,12Z,15Z)-Octadecatrienoic acid. Phosphatidylcholine + H2O <=> 2-Acyl-sn-glycero-3-phosphocholine + (9Z,12Z,15Z)-Octadecatrienoic acid (R07860, EC 3.1.1.32). Catalysed by phospholipase A1/A2: HCH_05407, HCH_01113.
